MapMan bin: Cell wall organisation > cell wall hydroxycinnamic acids
Species: Aquilegia oxysepala
Database: MapMan bin assignment (PLAZA 5.0)
Identifier: 21.5
Parent bin: Cell wall organisation
Child terms with annotated genes: Cell wall organisation > cell wall hydroxycinnamic acids > hydroxycinnamaldehyde dehydrogenase (4)

Cell wall organisation > cell wall hydroxycinnamic acids > hydroxycinnamaldehyde dehydrogenase (4):
Aqoxy1G03651, Aqoxy7G03788, Aqoxy1G03652, Aqoxy7G01738
